Protein lipoylation via exogenous pathway in Bacillus infantis NRRL B-14911

Class: Protein modification. Proteins placed by automatic annotation (unreviewed entries).

Sub-pathway: protein N(6)-(lipoyl)lysine from lipoate
Step 1 of 2: lipoate--protein ligase (EC 6.3.1.20). Genes: N288_07030 (U5L9P8)
  L-lysyl-[lipoyl-carrier protein] + (R)-lipoate + ATP = N(6)-[(R)-lipoyl]-L-lysyl-[lipoyl-carrier protein] + AMP + diphosphate + H(+) [RHEA:49288]
